Cellular respiration > oxidative phosphorylation > cytochrome c > CCM cytochrome c maturation system (system I) > apocytochrome-heme assembly complex > component CcmFn
Lotus japonicus, MapMan bin assignment (MapMan store resource 543)

Identifier: 2.4.4.2.3.2
Parent bin: Cellular respiration > oxidative phosphorylation > cytochrome c > CCM cytochrome c maturation system (system I) > apocytochrome-heme assembly complex

Genes assigned to this bin (2):
- lotjagi5g1v0122500
- g9jlu4
